Tricarboxylic acid cycle in Streptomyces hawaiiensis

Class: Carbohydrate metabolism. Proteins placed by automatic annotation (unreviewed entries).

Sub-pathway: isocitrate from oxaloacetate
Step 1 of 2: citrate synthase (unknown stereospecificity) (EC 2.3.3.16); citrate (Si)-synthase (EC 2.3.3.1). Genes: CEB94_15005 (A0A6G5REL6), CEB94_30520 (A0A6G5RMA3)
  oxaloacetate + acetyl-CoA + H2O = citrate + CoA + H(+) [RHEA:16845]
Step 2 of 2: aconitate hydratase (EC 4.2.1.3). Genes: acnA (CEB94_31300, A0A6G5RMN3)
  citrate = D-threo-isocitrate [RHEA:10336]

Sub-pathway: succinyl-CoA from 2-oxoglutarate (dehydrogenase route)
Step 1 of 1: dihydrolipoyllysine-residue succinyltransferase (EC 2.3.1.61); oxoglutarate dehydrogenase (succinyl-transferring) (EC 1.2.4.2); 2-hydroxy-3-oxoadipate synthase (EC 2.2.1.5); 2-oxoglutarate decarboxylase (EC 4.1.1.71). Genes: CEB94_27715 (A0A6G5RKV3)
  N(6)-[(R)-dihydrolipoyl]-L-lysyl-[protein] + succinyl-CoA = N(6)-[(R)-S(8)-succinyldihydrolipoyl]-L-lysyl-[protein] + CoA [RHEA:15213]
  N(6)-[(R)-lipoyl]-L-lysyl-[protein] + 2-oxoglutarate + H(+) = N(6)-[(R)-S(8)-succinyldihydrolipoyl]-L-lysyl-[protein] + CO2 [RHEA:12188]
  glyoxylate + 2-oxoglutarate + H(+) = 2-hydroxy-3-oxoadipate + CO2 [RHEA:14341]
  2-oxoglutarate + H(+) = succinate semialdehyde + CO2 [RHEA:10524]

Sub-pathway: succinate from succinyl-CoA (ligase route)
Step 1 of 1: succinate--CoA ligase (ADP-forming) (EC 6.2.1.5); succinate--CoA ligase (GDP-forming) (EC 6.2.1.4). Genes: sucC (CEB94_25225, A0A6G5RI69), sucD (CEB94_25230, A0A6G5RIU4), sucC (CEB94_34790, A0A6G5RMU7), sucD (CEB94_34795, A0A6G5RNH3)
  succinate + ATP + CoA = succinyl-CoA + ADP + phosphate [RHEA:17661]
  GTP + succinate + CoA = succinyl-CoA + GDP + phosphate [RHEA:22120]

Sub-pathway: fumarate from succinate (eukaryal route)
Step 1 of 1: succinate dehydrogenase (EC 1.3.5.1). Genes: CEB94_25525 (A0A6G5RIB9)
  a quinone + succinate = fumarate + a quinol [RHEA:40523]

Sub-pathway: (S)-malate from fumarate
Step 1 of 1: fumarate hydratase (EC 4.2.1.2). Genes: aspA (CEB94_26435, A0A6G5RJN4)
  (S)-malate = fumarate + H2O [RHEA:12460]

Not placed at a step:
Other members. Genes: CEB94_18110 (A0A6G5REX3), CEB94_30515 (A0A6G5RLI8)
